Adenosylcobalamin biosynthesis in Anaerovirgula multivorans

Class: Cofactor biosynthesis. Proteins placed by automatic annotation (unreviewed entries).

Sub-pathway: cob(II)yrinate a,c-diamide from sirohydrochlorin (anaerobic route)
Step 6 of 10: cobalt-precorrin-5B (C(1))-methyltransferase (EC 2.1.1.195). Genes: cbiD (SAMN05446037_1010123, A0A239EQ55)
  Co-precorrin-5B + S-adenosyl-L-methionine = Co-precorrin-6A + S-adenosyl-L-homocysteine [RHEA:26285]
Step 10 of 10: cobyrinate a,c-diamide synthase (glutamine-hydrolyzing) (EC 6.3.5.11). Genes: cbiA (SAMN05446037_1010131, A0A239EQ92)
  cob(II)yrinate + 2 L-glutamine + 2 ATP + 2 H2O = cob(II)yrinate a,c diamide + 2 L-glutamate + 2 ADP + 2 phosphate + 2 H(+) [RHEA:26289]

Sub-pathway: adenosylcobalamin from cob(II)yrinate a,c-diamide
Step 2 of 7: corrinoid adenosyltransferase (EC 2.5.1.17). Genes: SAMN05446037_1006217 (A0A239CZY3)
  2 cob(II)yrinate a,c diamide + reduced [electron-transfer flavoprotein] + 2 ATP = 2 adenosylcob(III)yrinate a,c-diamide + 2 triphosphate + oxidized [electron-transfer flavoprotein] + 3 H(+) [RHEA:11528]
  2 cob(II)alamin + reduced [electron-transfer flavoprotein] + 2 ATP = 2 adenosylcob(III)alamin + 2 triphosphate + oxidized [electron-transfer flavoprotein] + 3 H(+) [RHEA:28671]
Step 5 of 7: adenosylcobinamide-phosphate guanylyltransferase (EC 2.7.7.62); adenosylcobinamide kinase (EC 2.7.1.156). Genes: SAMN05446037_102032 (A0A239H6M3)
  adenosylcob(III)inamide phosphate + GTP + H(+) = adenosylcob(III)inamide-GDP + diphosphate [RHEA:22712]
  adenosylcob(III)inamide + ATP = adenosylcob(III)inamide phosphate + ADP + H(+) [RHEA:15769]
  adenosylcob(III)inamide + GTP = adenosylcob(III)inamide phosphate + GDP + H(+) [RHEA:15765]
Step 7 of 7: adenosylcobinamide-GDP ribazoletransferase (EC 2.7.8.26). Genes: cobS (SAMN05446037_102034, A0A239H6E9)
  alpha-ribazole 5'-phosphate + adenosylcob(III)inamide-GDP = adenosylcob(III)alamin 5'-phosphate + GMP + H(+) [RHEA:23560]
  alpha-ribazole + adenosylcob(III)inamide-GDP = adenosylcob(III)alamin + GMP + H(+) [RHEA:16049]

Not placed at a step:
Member: threonine-phosphate decarboxylase (EC 4.1.1.81). Genes: SAMN05446037_102038 (A0A239H6H1)
  O-phospho-L-threonine + H(+) = (R)-1-aminopropan-2-yl phosphate + CO2 [RHEA:11492]
Other members. Genes: SAMN05446037_1010116 (A0A239EM28), SAMN05446037_1010121 (A0A239EMG7), SAMN05446037_1010117 (A0A239EMJ8), SAMN05446037_1010124 (A0A239EMX0), cbiM (SAMN05446037_1010129, A0A239ENC7), cbiN (SAMN05446037_1010128, A0A239ENY6), SAMN05446037_1010120 (A0A239EPG7), SAMN05446037_1010119 (A0A239EPQ0), SAMN05446037_1010122 (A0A239EPW9), cobQ (SAMN05446037_102036, A0A239H5Q8), cobD (SAMN05446037_102037, A0A239H603)
